A KEGG organism pathway
Organism: Niallia circulans (Prokaryotes > Bacteria > Bacilli > Niallia)
Derived from the reference map by orthology, which does not show that the pathway is active here.

[Reactions]
- L-Aspartate => L-Asparagine. ATP + L-Aspartate + Ammonia <=> AMP + Diphosphate + L-Asparagine (R00483, EC 6.3.1.1). Catalysed by aspartate--ammonia ligase: C2I06_04280.
- 3-Cyano-L-alanine => gamma-Glutamyl-beta-cyanoalanine. 3-Cyano-L-alanine + L-Glutamate <=> gamma-Glutamyl-beta-cyanoalanine + H2O (R03970, EC 2.3.2.2). Catalysed by gamma-glutamyltranspeptidase / glutathione hydrolase: C2I06_13860.
- 3-Aminopropiononitrile => gamma-Glutamyl-beta-aminopropiononitrile. 3-Aminopropiononitrile + L-Glutamate <=> gamma-Glutamyl-beta-aminopropiononitrile + H2O (R03971, EC 2.3.2.2). Catalysed by gamma-glutamyltranspeptidase / glutathione hydrolase: C2I06_13860.
- Dhurrin => (S)-4-Hydroxymandelonitrile. Dhurrin + H2O <=> (S)-4-Hydroxymandelonitrile + beta-D-Glucose (R10035, EC 3.2.1.21). Catalysed by beta-glucosidase: C2I06_22550, C2I06_22555, C2I06_17850, C2I06_24145.
- Glycine <=> L-Serine. 5,10-Methylenetetrahydrofolate + Glycine + H2O <=> Tetrahydrofolate + L-Serine (R00945, EC 2.1.2.1). Catalysed by glycine hydroxymethyltransferase: C2I06_16775.
- Prunasin => Mandelonitrile. Prunasin + H2O <=> Mandelonitrile + D-Glucose (R02558, EC 3.2.1.21). Catalysed by beta-glucosidase: C2I06_22550, C2I06_22555, C2I06_17850, C2I06_24145.
- Amygdalin => Prunasin. Prunasin + D-Glucose <=> Amygdalin + H2O (R02985, EC 3.2.1.21). Catalysed by beta-glucosidase: C2I06_22550, C2I06_22555, C2I06_17850, C2I06_24145.
- Lotaustralin => (2R)-2-Hydroxy-2-methylbutanenitrile. Lotaustralin + H2O <=> (2R)-2-Hydroxy-2-methylbutanenitrile + beta-D-Glucose (R10039, EC 3.2.1.21). Catalysed by beta-glucosidase: C2I06_22550, C2I06_22555, C2I06_17850, C2I06_24145.
- Linamarin => Acetone cyanohydrin. Linamarin + H2O <=> Acetone cyanohydrin + beta-D-Glucose (R10040, EC 3.2.1.21). Catalysed by beta-glucosidase: C2I06_22550, C2I06_22555, C2I06_17850, C2I06_24145.

The pathway described above: Cyanoamino acid metabolism - Niallia circulans
KEGG pathway bcir00460
Class: Metabolism > Metabolism of other amino acids
